Organism: Ephemeroptericola cinctiostellae F02, genome GCF_003339525.1 (Betaproteobacteria); 14 of 15 orthologous groups of one pathway present.

- NuoB, NADH:ubiquinone oxidoreductase 20 kD subunit (chain B) or related Fe-S oxidoreductase (COG0377; EC 7.1.1.2): DTO96_RS00330 (WP_114561676.1, 165 aa)
- NuoD, NADH:ubiquinone oxidoreductase 49 kD subunit (chain D) (COG0649; EC 7.1.1.2): DTO96_RS00320 (WP_114561674.1, 417 aa)
- NuoK, NADH:ubiquinone oxidoreductase subunit 11 or 4L (chain K) (COG0713; EC 7.1.1.2): DTO96_RS00285 (WP_114561668.1, 101 aa)
- NuoA, NADH:ubiquinone oxidoreductase subunit 3 (chain A) (COG0838; EC 7.1.1.2): DTO96_RS00335 (WP_114561677.1, 119 aa)
- NuoJ, NADH:ubiquinone oxidoreductase subunit 6 (chain J) (COG0839; EC 7.1.1.2): DTO96_RS00290 (WP_114561669.1, 230 aa)
- NuoC, NADH:ubiquinone oxidoreductase 27 kD subunit (chain C) (COG0852; EC 7.1.1.2): DTO96_RS00325 (WP_114561675.1, 202 aa)
- NuoH, NADH:ubiquinone oxidoreductase subunit 1 (chain H) (COG1005; EC 7.1.1.2): DTO96_RS00300 (WP_225972517.1, 356 aa)
- NuoN, NADH:ubiquinone oxidoreductase subunit 2 (chain N) (COG1007; EC 7.1.1.2): DTO96_RS00270 (WP_114561666.1, 490 aa)
- NuoM, NADH:ubiquinone oxidoreductase subunit 4 (chain M) (COG1008; EC 7.1.1.2): DTO96_RS00275 (WP_114563845.1, 496 aa)
- NuoL, Membrane H+-translocase/NADH:ubiquinone oxidoreductase subunit 5 (chain L)/Multisubunit Na+/H+ antiporter, MnhA subunit (COG1009; EC 7.1.1.2): DTO96_RS00280 (WP_114561667.1, 684 aa)
- NuoG, NADH dehydrogenase/NADH:ubiquinone oxidoreductase 75 kD subunit (chain G) (COG1034; EC 7.1.1.2): DTO96_RS00305 (WP_114561671.1, 777 aa)
- NuoI, Formate hydrogenlyase subunit 6/NADH:ubiquinone oxidoreductase 23 kD subunit (chain I) (COG1143; EC 7.1.1.2): DTO96_RS00295 (WP_114561670.1, 162 aa), DTO96_RS02695 (WP_114562090.1, 88 aa)
- NuoF, NADH:ubiquinone oxidoreductase, NADH-binding 51 kD subunit (chain F) (COG1894; EC 7.1.1.2): DTO96_RS00310 (WP_114561672.1, 433 aa)
- NuoE, NADH:ubiquinone oxidoreductase 24 kD subunit (chain E) (COG1905; EC 7.1.1.2): DTO96_RS00315 (WP_114561673.1, 158 aa)
Not found in this genome: NDUFA12 (COG3761)

Pathway or system: NADH dehydrogenase.
